# Predicted complex CCDC70-NCOA5-PPHLN1-SLTM and others
Organism: Homo sapiens
Complex Portal accession: CPX-10976

Components:
YLPM1 (YLP motif-containing protein 1, UniProt P49750)
ZNF638 (Zinc finger protein 638, UniProt Q14966)
CCDC70 (Coiled-coil domain-containing protein 70, UniProt Q6NSX1)
PPHLN1 (Periphilin-1, UniProt Q8NEY8)
NCOA5 (Nuclear receptor coactivator 5, UniProt Q9HCD5)
SLTM (SAFB-like transcription modulator, UniProt Q9NWH9)

hu.MAP: huMAP3_09844.1
Evidence: machine learning method evidence used in automatic assertion (ECO:0008004)